D-alanine biosynthesis in Pseudozobellia thermophila

Class: Amino-acid biosynthesis. Proteins placed by automatic annotation (unreviewed entries).

Sub-pathway: D-alanine from L-alanine
Step 1 of 1: alanine racemase (EC 5.1.1.1). Genes: SAMN04488513_101260 (A0A1M6B2X7)
  L-alanine = D-alanine [RHEA:20249]
